Pathway: Glyoxylate and dicarboxylate metabolism - Alicycliphilus denitrificans BC
KEGG pathway adn00630
Organism: Alicycliphilus denitrificans BC (Prokaryotes > Bacteria > Betaproteobacteria > Alicycliphilus)
Derived from the reference map by orthology, which does not show that the pathway is active here.
Class: Metabolism > Carbohydrate metabolism

[Glyoxylate cycle (module M00012, complete in this genome)]
(1) Acetyl-CoA + Oxaloacetate <=> Citrate. Citrate + CoA <=> Acetyl-CoA + H2O + Oxaloacetate (R00351, EC 2.3.3.1). Catalysed by citrate synthase: Alide_1956, Alide_1605.
(2) Citrate <=> cis-Aconitate. Citrate <=> cis-Aconitate + H2O (R01325, EC 4.2.1.3). Catalysed by aconitate hydratase: Alide_3071, Alide_3460; aconitate hydratase 2 / 2-methylisocitrate dehydratase: Alide_1966.
(3) cis-Aconitate <=> Isocitrate. Isocitrate <=> cis-Aconitate + H2O (R01900, EC 4.2.1.3). Catalysed by aconitate hydratase: Alide_3071, Alide_3460; aconitate hydratase 2 / 2-methylisocitrate dehydratase: Alide_1966.
(4) Isocitrate => Glyoxylate. Isocitrate <=> Succinate + Glyoxylate (R00479, EC 4.1.3.1). Catalysed by isocitrate/methylisocitrate lyase: Alide_2516.
(5) Acetyl-CoA + Glyoxylate <=> (S)-Malate. (S)-Malate + CoA <=> Acetyl-CoA + H2O + Glyoxylate (R00472, EC 2.3.3.9). Catalysed by malate synthase: Alide_4093.
(6) (S)-Malate <=> Oxaloacetate. (S)-Malate + NAD+ <=> Oxaloacetate + NADH + H+ (R00342, EC 1.1.1.37). Catalysed by malate dehydrogenase: Alide_1963.

[Propanoyl-CoA metabolism, propanoyl-CoA => succinyl-CoA (module M00741, partly present)]
(1) Propanoyl-CoA => (S)-Methylmalonyl-CoA. ATP + Propanoyl-CoA + HCO3- <=> ADP + Orthophosphate + (S)-Methylmalonyl-CoA (R01859, EC 6.4.1.3). Catalysed by propionyl-CoA carboxylase alpha subunit: Alide_2290; propionyl-CoA carboxylase beta subunit: Alide_2289; acetyl-CoA/propionyl-CoA/long-chain acyl-CoA carboxylase, biotin carboxylase, biotin carboxyl carrier protein: Alide_1634.
(2) (S)-Methylmalonyl-CoA => (R)-Methylmalonyl-CoA. Reaction R02765. No gene is listed for this step.
(3) (R)-Methylmalonyl-CoA <=> Succinyl-CoA (R00833, EC 5.4.99.2). Catalysed by methylmalonyl-CoA mutase: Alide_2287.

[Further reactions]
* Acetyl-CoA => Acetoacetyl-CoA. 2 Acetyl-CoA <=> CoA + Acetoacetyl-CoA (R00238, EC 2.3.1.9). Catalysed by acetyl-CoA C-acetyltransferase: Alide_0168, Alide_2705, Alide_2936, Alide_3761, Alide_3830, Alide_3281, Alide_2635, Alide_1564, Alide_2185, Alide_2262, Alide_3913, Alide_1599.
* Acetoacetyl-CoA => (R)-3-Hydroxybutanoyl-CoA. (R)-3-Hydroxybutanoyl-CoA + NADP+ <=> Acetoacetyl-CoA + NADPH + H+ (R01977, EC 1.1.1.36). Catalysed by acetoacetyl-CoA reductase: Alide_2843, Alide_2263.
* (2S)-Methylsuccinyl-CoA => 2-Methylfumaryl-CoA. (2S)-Methylsuccinyl-CoA + Electron-transferring flavoprotein <=> 2-Methylfumaryl-CoA + Reduced electron-transferring flavoprotein (R09293, EC 1.3.8.12). Catalysed by (2S)-methylsuccinyl-CoA dehydrogenase: Alide_3214.
* 2-Phosphoglycolate => Glycolate. 2-Phosphoglycolate + H2O <=> Glycolate + Orthophosphate (R01334, EC 3.1.3.18). Catalysed by phosphoglycolate phosphatase: Alide_3194, Alide_4054.
* Glycolate + Oxygen <=> Glyoxylate + Hydrogen peroxide (R00475, EC 1.1.3.15). Catalysed by glycolate dehydrogenase FAD-linked subunit: Alide_0498; glycolate dehydrogenase FAD-binding subunit: Alide_0284; glycolate dehydrogenase iron-sulfur subunit: Alide_0286.
* Hydrogen peroxide => Oxygen. 2 Hydrogen peroxide <=> Oxygen + 2 H2O (R00009, EC 1.11.1.6). Catalysed by catalase: Alide_2804.
* Glycine => L-Serine. 5,10-Methylenetetrahydrofolate + Glycine + H2O <=> Tetrahydrofolate + L-Serine (R00945, EC 2.1.2.1). Catalysed by glycine hydroxymethyltransferase: Alide_1929.
* Hydroxypyruvate => D-Glycerate. D-Glycerate + NAD+ <=> Hydroxypyruvate + NADH + H+ (R01388, EC 1.1.1.29, 1.1.1.81). Catalysed by glycerate dehydrogenase: Alide_2376, Alide_0994; glyoxylate/hydroxypyruvate/2-ketogluconate reductase: Alide_1537; glyoxylate/hydroxypyruvate reductase: Alide_3796.
* Hydroxypyruvate => D-Glycerate. D-Glycerate + NADP+ <=> Hydroxypyruvate + NADPH + H+ (R01392, EC 1.1.1.79, 1.1.1.81). Catalysed by glyoxylate/hydroxypyruvate/2-ketogluconate reductase: Alide_1537; glyoxylate/hydroxypyruvate reductase: Alide_3796.
* Glycine => Ammonia. Glycine + Tetrahydrofolate + NAD+ <=> 5,10-Methylenetetrahydrofolate + Ammonia + CO2 + NADH + H+ (R01221, EC 1.4.1.27). Catalysed by glycine cleavage system P protein (glycine dehydrogenase): Alide_2349; dihydrolipoyl dehydrogenase: Alide_0631, Alide_2668, Alide_2406, Alide_2228; glycine cleavage system T protein (aminomethyltransferase): Alide_2347; glycine cleavage system H protein: Alide_2348.
* Glyoxylate => 2-Hydroxy-3-oxopropanoate. 2 Glyoxylate <=> 2-Hydroxy-3-oxopropanoate + CO2 (R00013, EC 4.1.1.47). Catalysed by tartronate-semialdehyde synthase: Alide_3096.
* Formate <=> CO2. Formate + NAD+ <=> H+ + CO2 + NADH (R00519, EC 1.17.1.9). Catalysed by formate dehydrogenase major subunit: Alide_3383, Alide_3389; formate dehydrogenase iron-sulfur subunit: Alide_3382; formate dehydrogenase subunit gamma: Alide_3380; formate dehydrogenase beta subunit: Alide_3390.
* Glycolate <=> Glyoxylate. Glycolate + NADP+ <=> Glyoxylate + NADPH + H+ (R00465, EC 1.1.1.79). Catalysed by glyoxylate/hydroxypyruvate/2-ketogluconate reductase: Alide_1537; glyoxylate/hydroxypyruvate reductase: Alide_3796.
* Glycolate => Glyoxylate. Glycolate + Acceptor <=> Glyoxylate + Reduced acceptor (R00476, EC 1.1.99.14). Catalysed by glycolate dehydrogenase FAD-linked subunit: Alide_0498; glycolate dehydrogenase FAD-binding subunit: Alide_0284; glycolate dehydrogenase iron-sulfur subunit: Alide_0286.
* Glycolate <=> Glyoxylate. Glycolate + NAD+ <=> Glyoxylate + NADH + H+ (R00717, EC 1.1.1.29). Catalysed by glycerate dehydrogenase: Alide_2376, Alide_0994.
* L-Glutamate => L-Glutamine. ATP + L-Glutamate + Ammonia <=> ADP + Orthophosphate + L-Glutamine (R00253, EC 6.3.1.2). Catalysed by glutamine synthetase: Alide_3018.
* Hydroxypyruvate <=> 2-Hydroxy-3-oxopropanoate (R01394, EC 5.3.1.22). Catalysed by hydroxypyruvate isomerase: Alide_3095.
* D-Glycerate <=> 2-Hydroxy-3-oxopropanoate. D-Glycerate + NAD+ <=> 2-Hydroxy-3-oxopropanoate + NADH + H+ (R01745, EC 1.1.1.60). Catalysed by 2-hydroxy-3-oxopropionate reductase: Alide_3094.
* D-Glycerate <=> 2-Hydroxy-3-oxopropanoate. D-Glycerate + NADP+ <=> 2-Hydroxy-3-oxopropanoate + NADPH + H+ (R01747, EC 1.1.1.60). Catalysed by 2-hydroxy-3-oxopropionate reductase: Alide_3094.
* D-Glycerate => 2-Phospho-D-glycerate. D-Glycerate + ATP <=> 2-Phospho-D-glycerate + ADP (R08572, EC 2.7.1.165). Catalysed by glycerate 2-kinase: Alide_3101.
* Acetate => Acetyl-CoA. ATP + Acetate + CoA <=> AMP + Diphosphate + Acetyl-CoA (R00235, EC 6.2.1.1). Catalysed by acetyl-CoA synthetase: Alide_2935, Alide_4206, Alide_4322, Alide_1147.
* 4-Hydroxy-2-oxoglutarate <=> Pyruvate + Glyoxylate (R00470, EC 4.1.3.42). Catalysed by 2-dehydro-3-deoxyphosphogluconate aldolase / (4S)-4-hydroxy-2-oxoglutarate aldolase: Alide_2653.
* N-Formylderivatives => Formate. N-Formyl-L-glutamate + H2O <=> Formate + L-Glutamate (R00525, EC 3.5.1.68). Catalysed by N-formylglutamate deformylase: Alide_2768.
* N-Formylderivatives => Formate. 10-Formyltetrahydrofolate + H2O <=> Formate + Tetrahydrofolate (R00944, EC 3.5.1.10). Catalysed by formyltetrahydrofolate deformylase: Alide_0500.
* N-Formylderivatives => Formate. L-Formylkynurenine + H2O <=> Formate + L-Kynurenine (R01959, EC 3.5.1.9). Catalysed by arylformamidase: Alide_1381.
* meso-Tartaric acid <=> 2-Hydroxy-3-oxosuccinate. meso-Tartaric acid + NAD+ <=> 2-Hydroxy-3-oxosuccinate + NADH + H+ (R02545, EC 1.1.1.93). Catalysed by tartrate dehydrogenase/decarboxylase / D-malate dehydrogenase: Alide_3103, Alide_2759.
* (R,R)-Tartaric acid <=> 2-Hydroxy-3-oxosuccinate. (R,R)-Tartaric acid + NAD+ <=> 2-Hydroxy-3-oxosuccinate + NADH + H+ (R06180, EC 1.1.1.93). Catalysed by tartrate dehydrogenase/decarboxylase / D-malate dehydrogenase: Alide_3103, Alide_2759.

[Compounds on the reference map, across all species]
Oxygen; CO2; Ammonia; Pyruvate; Acetyl-CoA; L-Glutamate; 2-Oxoglutarate; Hydrogen peroxide; Acetate; Oxaloacetate; Glycine; Succinate; Glyoxylate; Formate; L-Glutamine; L-Serine; Succinyl-CoA; Propanoyl-CoA; Glycerone phosphate; Butanoyl-CoA; (S)-Malate; Citrate; Glycolate; Hydroxypyruvate; 3-Phospho-D-glycerate; Oxalate; D-Glycerate; Glycolaldehyde; Isocitrate; Oxalyl-CoA; Acetoacetyl-CoA; cis-Aconitate; meso-Tartaric acid; 2-Phospho-D-glycerate; (S)-Methylmalonyl-CoA; Formyl-CoA; Crotonoyl-CoA; Pentanoyl-CoA; (R,R)-Tartaric acid; Dihydroxyfumarate; 2-Phosphoglycolate; 4-Hydroxy-2-oxoglutarate; 2-Hydroxy-3-oxopropanoate; D-Ribulose 1,5-bisphosphate; (R)-Methylmalonyl-CoA; Ethylene glycol; Mesaconate; 3-Ethylmalate; 3-Oxalomalate; 3-Propylmalate; Formyl phosphate; 2-Hydroxy-3-oxoadipate; 2-Hydroxy-3-oxosuccinate; trans-2,3-Epoxysuccinate; (R)-3-Hydroxybutanoyl-CoA; L-threo-3-Methylaspartate; L-Malyl-CoA; L-erythro-3-Methylmalyl-CoA; 2-Methylfumaryl-CoA; N-Formylderivatives; (2S)-Ethylmalonyl-CoA; (2S)-Methylsuccinyl-CoA; (2R)-Ethylmalonyl-CoA; D-Ribulose 1-phosphate

[Modules complete in this genome]
* Glyoxylate cycle (M00012)
* Glycine cleavage system (M00621)

[Related pathways]
* Glycolysis / Gluconeogenesis; Citrate cycle (TCA cycle); Pentose phosphate pathway; Ascorbate and aldarate metabolism; Fatty acid degradation; Purine metabolism; Alanine, aspartate and glutamate metabolism; Glycine, serine and threonine metabolism; Pyruvate metabolism; Carbon fixation by Calvin cycle; Vitamin B6 metabolism; Nitrogen metabolism
